Pathway: Cobalamin transport and metabolism - Nitrobacter hamburgensis
KEGG pathway nha04980
Organism: Nitrobacter hamburgensis (Prokaryotes > Bacteria > Alphaproteobacteria > Nitrobacter)
Derived from the reference map by orthology, which does not show that the pathway is active here.
Class: Organismal Systems > Digestive system

Interactions and regulation (reference wiring, genes placed by orthology)
  Key: -> activation, -| inhibition, => induced expression, =| repressed expression, --- binding, -+- dissociation, ..> indirect effect, -/- lost interaction, ... state change.
  Nham_3482 [MMAB] -> Cob(II)alamin (binding/association)
  Cobamide coenzyme -> Nham_2638 [MUT]/Nham_2636 [MUT]
  Cobamide coenzyme --- Nham_2640 [MMAA]
  Nham_2640 [MMAA] --- Nham_2638 [MUT]/Nham_2636 [MUT]

Genes
  Nham_3482: ATP:cob(I)alamin adenosyltransferase [K00798; EC 2.5.1.17]
  Nham_2640: methylmalonyl-CoA mutase metallochaperone MeaB [K07588; EC 3.6.5.-]
  Nham_2638: heterodimeric methylmalonyl-CoA mutase large subunit precursor [K01847; EC 5.4.99.2]
  Nham_2636: heterodimeric methylmalonyl-CoA mutase small subunit [K01847; EC 5.4.99.2]
  Nham_0363: methionine synthase (B12-dependent) [K00548; EC 2.1.1.13]
